Organism: Rhodovastum atsumiense. Proteins placed by automatic annotation (unreviewed entries).

Member: phosphoenolpyruvate carboxykinase (GTP) (EC 4.1.1.32). Genes: pckG (F1189_23980, A0A5M6IMM4)
  oxaloacetate + GTP = phosphoenolpyruvate + GDP + CO2 [RHEA:10388]
Member: glucose-6-phosphate isomerase (EC 5.3.1.9). Genes: pgi (F1189_14310, A0A5M6IUF1)
  alpha-D-glucose 6-phosphate = beta-D-fructose 6-phosphate [RHEA:11816]
Member: triose-phosphate isomerase (EC 5.3.1.1). Genes: tpiA (F1189_00680, A0A5M6J4W8)
  D-glyceraldehyde 3-phosphate = dihydroxyacetone phosphate [RHEA:18585]
Member: phosphoenolpyruvate carboxykinase (ATP) (EC 4.1.1.49). Genes: pckA (F1189_19735, A0A5M6IPY4)
  oxaloacetate + ATP = phosphoenolpyruvate + ADP + CO2 [RHEA:18617]

Pathway: gluconeogenesis (carbohydrate biosynthesis) in Rhodovastum atsumiense.
